Fatty acid beta-oxidation in Labrus bergylta

Class: Lipid metabolism. Proteins placed by automatic annotation (unreviewed entries).

Member: carnitine O-palmitoyltransferase (EC 2.3.1.21). Genes: ENSLBEG00000002446.1 (A0A3Q3E6W5), ENSLBEG00000008399.1 (A0A3Q3EX26), ENSLBEG00000025092.1 (A0A3Q3GIL1), ENSLBEG00000028480.1 (A0A3Q3H264)
  (R)-carnitine + hexadecanoyl-CoA = O-hexadecanoyl-(R)-carnitine + CoA [RHEA:12661]
Member: carnitine O-palmitoyltransferase (EC 2.3.1.21); carnitine O-octanoyltransferase (EC 2.3.1.137). Genes: ENSLBEG00000001085.1 (A0A3Q3KWU9)
  (R)-carnitine + hexadecanoyl-CoA = O-hexadecanoyl-(R)-carnitine + CoA [RHEA:12661]
  octanoyl-CoA + (R)-carnitine = O-octanoyl-(R)-carnitine + CoA [RHEA:17177]
  4,8-dimethylnonanoyl-CoA + (R)-carnitine = O-4,8-dimethylnonanoyl-(R)-carnitine + CoA [RHEA:44860]
  (5Z)-tetradecenoyl-CoA + (R)-carnitine = O-(5Z)-tetradecenoyl-(R)-carnitine + CoA [RHEA:44852]
  tetradecanoyl-CoA + (R)-carnitine = O-tetradecanoyl-(R)-carnitine + CoA [RHEA:44832]
  (R)-carnitine + (9Z)-octadecenoyl-CoA = O-(9Z)-octadecenoyl-(R)-carnitine + CoA [RHEA:44856]
  eicosanoyl-CoA + (R)-carnitine = O-eicosanoyl-(R)-carnitine + CoA [RHEA:44844]
  dodecanoyl-CoA + (R)-carnitine = O-dodecanoyl-R-carnitine + CoA [RHEA:40279]
  decanoyl-CoA + (R)-carnitine = O-decanoyl-(R)-carnitine + CoA [RHEA:44828]
  (R)-carnitine + octadecanoyl-CoA = O-octadecanoyl-(R)-carnitine + CoA [RHEA:44840]
  (9Z)-tetradecenoyl-CoA + (R)-carnitine = O-(9Z)-tetradecenoyl-(R)-carnitine + CoA [RHEA:44848]
Member: enoyl-CoA hydratase (EC 4.2.1.17); long-chain-3-hydroxyacyl-CoA dehydrogenase (EC 1.1.1.211). Genes: ENSLBEG00000006817.1 (A0A3Q3EN36)
  a (3S)-3-hydroxyacyl-CoA = a (2E)-enoyl-CoA + H2O [RHEA:16105]
  a 4-saturated-(3S)-3-hydroxyacyl-CoA = a (3E)-enoyl-CoA + H2O [RHEA:20724]
  (3S)-hydroxyhexadecanoyl-CoA + NAD(+) = 3-oxohexadecanoyl-CoA + NADH + H(+) [RHEA:31159]
  (3S)-hydroxydecanoyl-CoA + NAD(+) = 3-oxodecanoyl-CoA + NADH + H(+) [RHEA:31187]
  (3S)-hydroxyoctanoyl-CoA + NAD(+) = 3-oxooctanoyl-CoA + NADH + H(+) [RHEA:31195]
  (3S)-hydroxyhexadecanoyl-CoA = (2E)-hexadecenoyl-CoA + H2O [RHEA:31163]
  (3S)-3-hydroxydodecanoyl-CoA = (2E)-dodecenoyl-CoA + H2O [RHEA:31075]
  (3S)-3-hydroxydodecanoyl-CoA + NAD(+) = 3-oxododecanoyl-CoA + NADH + H(+) [RHEA:31179]
  (3S)-hydroxytetradecanoyl-CoA + NAD(+) = 3-oxotetradecanoyl-CoA + NADH + H(+) [RHEA:31167]
  (3S)-hydroxyoctanoyl-CoA = (2E)-octenoyl-CoA + H2O [RHEA:31199]
  1'-[1,2-di-(9Z,12Z-octadecadienoyl)-sn-glycero-3-phospho]-3'-[1-(9Z,12Z-octadecadienoyl)-sn-glycero-3-phospho]-glycerol + (9Z,12Z)-octadecadienoyl-CoA = 1',3'-bis-[1,2-di-(9Z,12Z-octadecadienoyl)-sn-glycero-3-phospho]-glycerol + CoA [RHEA:43672]
  a long-chain (3S)-3-hydroxy fatty acyl-CoA + NAD(+) = a long-chain 3-oxo-fatty acyl-CoA + NADH + H(+) [RHEA:52656]
  1'-[1,2-di-(9Z,12Z-octadecadienoyl)-sn-glycero-3-phospho]-3'-[1-(9Z,12Z-octadecadienoyl)-sn-glycero-3-phospho]-glycerol + (9Z)-octadecenoyl-CoA = 1'-[1,2-di-(9Z,12Z-octadecadienoyl)-sn-glycero-3-phospho]-3'-[1-(9Z,12Z-octadecadienoyl)-2-(9Z-octadecenoyl)-sn-glycero-3-phospho]-glycerol + CoA [RHEA:43676]
  1'-[1,2-di-(9Z,12Z-octadecadienoyl)-sn-glycero-3-phospho]-3'-[1-(9Z,12Z-octadecadienoyl)-sn-glycero-3-phospho]-glycerol + hexadecanoyl-CoA = 1'-[1,2-di-(9Z,12Z-octadecadienoyl)-sn-glycero-3-phospho]-3'-[1-(9Z,12Z-octadecadienoyl)-2-hexadecanoyl-sn-glycero-3-phospho]-glycerol + CoA [RHEA:43680]
Member: enoyl-CoA hydratase (EC 4.2.1.17); long-chain-3-hydroxyacyl-CoA dehydrogenase (EC 1.1.1.211). Genes: ENSLBEG00000006817.1 (A0A3Q3EN07)
  a (3S)-3-hydroxyacyl-CoA = a (2E)-enoyl-CoA + H2O [RHEA:16105]
  a 4-saturated-(3S)-3-hydroxyacyl-CoA = a (3E)-enoyl-CoA + H2O [RHEA:20724]
  (3S)-hydroxyhexadecanoyl-CoA + NAD(+) = 3-oxohexadecanoyl-CoA + NADH + H(+) [RHEA:31159]
  (3S)-hydroxydecanoyl-CoA + NAD(+) = 3-oxodecanoyl-CoA + NADH + H(+) [RHEA:31187]
  (3S)-hydroxyoctanoyl-CoA + NAD(+) = 3-oxooctanoyl-CoA + NADH + H(+) [RHEA:31195]
  (3S)-hydroxyhexadecanoyl-CoA = (2E)-hexadecenoyl-CoA + H2O [RHEA:31163]
  (3S)-hydroxytetradecanoyl-CoA + NAD(+) = 3-oxotetradecanoyl-CoA + NADH + H(+) [RHEA:31167]
  (3S)-3-hydroxydodecanoyl-CoA = (2E)-dodecenoyl-CoA + H2O [RHEA:31075]
  (3S)-3-hydroxydodecanoyl-CoA + NAD(+) = 3-oxododecanoyl-CoA + NADH + H(+) [RHEA:31179]
  (3S)-hydroxyoctanoyl-CoA = (2E)-octenoyl-CoA + H2O [RHEA:31199]
  1'-[1,2-di-(9Z,12Z-octadecadienoyl)-sn-glycero-3-phospho]-3'-[1-(9Z,12Z-octadecadienoyl)-sn-glycero-3-phospho]-glycerol + (9Z,12Z)-octadecadienoyl-CoA = 1',3'-bis-[1,2-di-(9Z,12Z-octadecadienoyl)-sn-glycero-3-phospho]-glycerol + CoA [RHEA:43672]
  a long-chain (3S)-3-hydroxy fatty acyl-CoA + NAD(+) = a long-chain 3-oxo-fatty acyl-CoA + NADH + H(+) [RHEA:52656]
  1'-[1,2-di-(9Z,12Z-octadecadienoyl)-sn-glycero-3-phospho]-3'-[1-(9Z,12Z-octadecadienoyl)-sn-glycero-3-phospho]-glycerol + hexadecanoyl-CoA = 1'-[1,2-di-(9Z,12Z-octadecadienoyl)-sn-glycero-3-phospho]-3'-[1-(9Z,12Z-octadecadienoyl)-2-hexadecanoyl-sn-glycero-3-phospho]-glycerol + CoA [RHEA:43680]
  1'-[1,2-di-(9Z,12Z-octadecadienoyl)-sn-glycero-3-phospho]-3'-[1-(9Z,12Z-octadecadienoyl)-sn-glycero-3-phospho]-glycerol + (9Z)-octadecenoyl-CoA = 1'-[1,2-di-(9Z,12Z-octadecadienoyl)-sn-glycero-3-phospho]-3'-[1-(9Z,12Z-octadecadienoyl)-2-(9Z-octadecenoyl)-sn-glycero-3-phospho]-glycerol + CoA [RHEA:43676]
Member: carnitine O-octanoyltransferase (EC 2.3.1.137). Genes: ENSLBEG00000006658.1 (A0A3Q3EMD2)
  octanoyl-CoA + (R)-carnitine = O-octanoyl-(R)-carnitine + CoA [RHEA:17177]
  4,8-dimethylnonanoyl-CoA + (R)-carnitine = O-4,8-dimethylnonanoyl-(R)-carnitine + CoA [RHEA:44860]
Member: carnitine O-octanoyltransferase (EC 2.3.1.137). Genes: ENSLBEG00000021525.1 (A0A3Q3G5Q6)
  octanoyl-CoA + (R)-carnitine = O-octanoyl-(R)-carnitine + CoA [RHEA:17177]
  4,8-dimethylnonanoyl-CoA + (R)-carnitine = O-4,8-dimethylnonanoyl-(R)-carnitine + CoA [RHEA:44860]
  decanoyl-CoA + (R)-carnitine = O-decanoyl-(R)-carnitine + CoA [RHEA:44828]
Member: 3-hydroxyacyl-CoA dehydrogenase (EC 1.1.1.35); enoyl-CoA hydratase (EC 4.2.1.17); Delta(3)-Delta(2)-enoyl-CoA isomerase (EC 5.3.3.8). Genes: ENSLBEG00000003623.1 (A0A3Q3L6Z3)
  a (3S)-3-hydroxyacyl-CoA + NAD(+) = a 3-oxoacyl-CoA + NADH + H(+) [RHEA:22432]
  a 4-saturated-(3S)-3-hydroxyacyl-CoA = a (3E)-enoyl-CoA + H2O [RHEA:20724]
  a (3E)-enoyl-CoA = a 4-saturated (2E)-enoyl-CoA [RHEA:45228]
  a (3Z)-enoyl-CoA = a 4-saturated (2E)-enoyl-CoA [RHEA:45900]
  (3S)-hydroxyhexadecanoyl-CoA + NAD(+) = 3-oxohexadecanoyl-CoA + NADH + H(+) [RHEA:31159]
  (3S)-hydroxyhexanoyl-CoA = (2E)-hexenoyl-CoA + H2O [RHEA:30547]
  (3S)-hydroxydecanoyl-CoA = (2E)-decenoyl-CoA + H2O [RHEA:31191]
  (3S)-hydroxydecanoyl-CoA + NAD(+) = 3-oxodecanoyl-CoA + NADH + H(+) [RHEA:31187]
  (3E)-decenoyl-CoA = (2E)-decenoyl-CoA [RHEA:45752]
  (3E)-hexenoyl-CoA = (2E)-hexenoyl-CoA [RHEA:45736]
  (3S)-hydroxyhexadecanoyl-CoA = (2E)-hexadecenoyl-CoA + H2O [RHEA:31163]
  (3Z)-hexenoyl-CoA = (2E)-hexenoyl-CoA [RHEA:45748]
  (3E,5Z)-octadienoyl-CoA = (2E,5Z)-octadienoyl-CoA [RHEA:49932]
  (3E,5Z)-tetradecadienoyl-CoA = (2E,5Z)-tetradecadienoyl-CoA [RHEA:47464]
  (3S)-hydroxyhexadecanedioyl-CoA + NAD(+) = 3-oxohexadecanedioyl-CoA + NADH + H(+) [RHEA:40267]
  (2S,3S)-3-hydroxy-2-methylbutanoyl-CoA = (2E)-2-methylbut-2-enoyl-CoA + H2O [RHEA:31119]
  (2E)-hexadecenedioyl-CoA + H2O = (3S)-hydroxyhexadecanedioyl-CoA [RHEA:40259]
Member. Genes: ENSLBEG00000006658.1 (A0A3Q3ERA9), ENSLBEG00000024619.1 (A0A3Q3NEJ9)
  4,8-dimethylnonanoyl-CoA + (R)-carnitine = O-4,8-dimethylnonanoyl-(R)-carnitine + CoA [RHEA:44860]
Member. Genes: ENSLBEG00000009395.1 (A0A3Q3F0J7)
  (3E,5Z)-octadienoyl-CoA = (2E,4E)-octadienoyl-CoA [RHEA:45244]
  (3E,5Z,8Z,11Z,14Z)-eicosapentaenoyl-CoA = (2E,4E,8Z,11Z,14Z)-eicosapentaenoyl-CoA [RHEA:45224]
Other members. Genes: ENSLBEG00000017350.1 (A0A3Q3FS15)
